Paenibacillus borealis DSM 13188
================================

Carbohydrate-active enzymes of this genome, by CAZy family (locus or protein name [GenBank protein]).
Taxonomy ID: 160799
Lineage: cellular organisms; Bacteria; Bacillati; Bacillota; Bacilli; Caryophanales; Paenibacillaceae; Paenibacillus
Glycoside Hydrolases (GH) in 216 proteins; GlycosylTransferases (GT) in 65 proteins; Polysaccharide Lyases (PL) in 10 proteins; Carbohydrate Esterases (CE) in 20 proteins; Carbohydrate-Binding Modules (CBM) in 65 proteins

GH1 (6): PBOR_10750 [AIQ57352.1]; PBOR_30715 [AIQ60816.1]; PBOR_16500 [AIQ58357.1]; PBOR_09830 [AIQ57197.1]; PBOR_30950 (fragment) [AIQ60857.1]; PBOR_30940 [AIQ60855.1]
GH2 (13): PBOR_14385 [AIQ57983.1]; PBOR_11320 [AIQ57449.1]; PBOR_25450 [AIQ59925.1]; β-glucuronidase (PBOR_13360) [AIQ57810.1]; PBOR_04110 [AIQ56230.1]; PBOR_04735 [AIQ56317.1]; PBOR_12610 [AIQ57676.1]; PBOR_31350 [AIQ60924.1]; PBOR_22230 [AIQ59360.1]; PBOR_08885 [AIQ57030.1]; PBOR_31875 [AIQ60999.1]; PBOR_13460 [AIQ57826.1]; PBOR_17970 [AIQ58619.1]
GH3 (7): PBOR_01105 [AIQ55719.1]; PBOR_09170 [AIQ57081.1]; PBOR_25930 [AIQ60004.1]; PBOR_17290 [AIQ58496.1]; PBOR_28780 [AIQ60494.1]; PBOR_01400 [AIQ55772.1]; PBOR_19030 [AIQ58794.1]
GH3+CBM6 (1): PBOR_09150 [AIQ57079.1]
GH4 (3): PBOR_18455 [AIQ58700.1]; PBOR_11040 [AIQ57399.1]; PBOR_01210 [AIQ55738.1]
GH5 (1): PBOR_13330 [AIQ57804.1]
GH5+CBM3 (1): PBOR_03685 [AIQ56159.1]
GH5+CBM46 (1): PBOR_29450 [AIQ60609.1]
GH8 (2): PBOR_20730 [AIQ59085.1]; PBOR_13600 [AIQ57850.1]
GH9 (2): PBOR_18655 [AIQ58732.1]; PBOR_14640 [AIQ58029.1]
GH9+CBM3+CBM3 (1): PBOR_28075 [AIQ60377.1]
GH10 (1): PBOR_31180 [AIQ60894.1]
GH11 (1): PBOR_04130 [AIQ56232.1]
GH13 (9): PBOR_27810 [AIQ60330.1]; PBOR_25350 [AIQ59907.1]; PBOR_34420 [AIQ61435.1]; PBOR_26010 [AIQ60018.1]; PBOR_08180 [AIQ56919.1]; PBOR_20495 [AIQ59047.1]; PBOR_10975 [AIQ57386.1]; PBOR_29290 [AIQ60579.1]; PBOR_30325 [AIQ60753.1]
GH13+CBM25+CBM25+CBM20 (1): PBOR_11730 [AIQ57527.1]
GH16 (1): PBOR_27905 [AIQ60347.1]
GH16+CBM13 (1): PBOR_12045 [AIQ57581.1]
GH16+CBM56 (1): PBOR_14335 [AIQ57975.1]
GH18 (2): PBOR_12530 [AIQ57662.1]; PBOR_31480 [AIQ60931.1]
GH18+CBM5+CBM12 (1): PBOR_29245 [AIQ60570.1]
GH20 (2): PBOR_25905 [AIQ59999.1]; PBOR_19025 [AIQ58793.1]
GH23 (2): PBOR_11780 [AIQ57537.1]; PBOR_27365 [AIQ60250.1]
GH26 (3): PBOR_26925 [AIQ60175.1]; PBOR_04920 [AIQ56350.1]; PBOR_05560 [AIQ56459.1]
GH27 (2): PBOR_08220 [AIQ56926.1]; PBOR_13685 [AIQ57865.1]
GH28 (4): PBOR_30505 [AIQ60781.1]; PBOR_13450 [AIQ57824.1]; PBOR_08815 [AIQ57019.1]; PBOR_13445 [AIQ57823.1]
GH29 (2): PBOR_06345 [AIQ56602.1]; PBOR_14400 [AIQ57986.1]
GH30 (5): PBOR_25665 [AIQ59961.1]; PBOR_14430 [AIQ57992.1]; PBOR_25385 [AIQ59913.1]; PBOR_02370 [AIQ55941.1]; PBOR_02125 [AIQ55894.1]
GH30+CBM35 (1): PBOR_13705 [AIQ57869.1]
GH31 (3): PBOR_25335 [AIQ59904.1]; PBOR_04960 [AIQ56355.1]; PBOR_02720 [AIQ55996.1]
GH32 (4): PBOR_26140 [AIQ60040.1]; PBOR_26135 [AIQ60039.1]; PBOR_30630 [AIQ60803.1]; PBOR_26125 [AIQ60038.1]
GH35 (2): PBOR_08890 [AIQ57031.1]; PBOR_11350 [AIQ57455.1]
GH36 (6): PBOR_25820 [AIQ59987.1]; PBOR_28815 [AIQ60500.1]; PBOR_09605 [AIQ57158.1]; PBOR_17410 [AIQ58516.1]; PBOR_04740 [AIQ56318.1]; PBOR_11385 [AIQ57461.1]
GH38 (6): PBOR_25240 [AIQ59891.1]; PBOR_25910 [AIQ60000.1]; PBOR_30720 [AIQ60817.1]; PBOR_18605 [AIQ58725.1]; PBOR_29890 [AIQ60678.1]; PBOR_25925 [AIQ60003.1]
GH39+CBM9 (1): PBOR_18600 [AIQ58724.1]
GH42 (5): PBOR_25670 [AIQ59962.1]; PBOR_20990 [AIQ59132.1]; PBOR_17260 [AIQ58493.1]; PBOR_05010 [AIQ56363.1]; PBOR_05030 [AIQ56366.1]
GH43 (8): PBOR_09340 [AIQ57113.1]; PBOR_30395 [AIQ60762.1]; PBOR_15180 [AIQ58124.1]; PBOR_16305 [AIQ58326.1]; PBOR_25965 [AIQ60010.1]; PBOR_26395 [AIQ60086.1]; PBOR_13605 [AIQ57851.1]; PBOR_02500 (fragment) [AIQ55964.1]
GH43+CBM32 (1): PBOR_13910 [AIQ57903.1]
GH43+CBM35+CBM35 (1): PBOR_12590 [AIQ57673.1]
GH43+CBM6+CBM36 (1): PBOR_13750 [AIQ57877.1]
GH43+CBM91 (8): PBOR_25970 [AIQ60011.1]; PBOR_25500 [AIQ59934.1]; PBOR_08850 [AIQ57024.1]; PBOR_26320 [AIQ60072.1]; PBOR_20875 [AIQ59111.1]; PBOR_13650 [AIQ57859.1]; PBOR_10870 [AIQ57372.1]; PBOR_08900 [AIQ57033.1]
GH43+GH43 (1): PBOR_26400 [AIQ60087.1]
GH48+CBM3 (1): PBOR_28070 [AIQ60376.1]
GH50 (1): PBOR_13835 [AIQ57890.1]
GH51 (6): PBOR_26405 [AIQ60088.1]; PBOR_13850 [AIQ57893.1]; PBOR_14495 [AIQ58003.1]; PBOR_10475 [AIQ57304.1]; PBOR_09320 [AIQ57109.1]; PBOR_29415 [AIQ60602.1]
GH52 (1): PBOR_20890 [AIQ59113.1]
GH55+CBM32 (1): PBOR_35300 [AIQ61588.1]
GH63 (1): PBOR_13505 [AIQ57834.1]
GH65 (4): PBOR_10980 [AIQ57387.1]; PBOR_24820 [AIQ59814.1]; PBOR_34640 [AIQ61472.1]; PBOR_26095 [AIQ60032.1]
GH66 (1): PBOR_08175 (fragment) [AIQ56918.1]
GH67 (1): PBOR_25465 [AIQ59928.1]
GH73 (1): PBOR_16775 [AIQ58403.1]
GH74+CBM3 (1): endo-xyloglucanase (PBOR_14955) [AIQ58082.1]
GH78 (1): PBOR_25220 [AIQ59887.1]
GH88 (5): PBOR_25725 [AIQ59972.1]; PBOR_20885 [AIQ59112.1]; PBOR_28295 [AIQ60419.1]; PBOR_09795 [AIQ57190.1]; PBOR_18685 [AIQ58738.1]
GH92 (1): PBOR_18690 [AIQ58739.1]
GH93+CBM66 (1): PBOR_22225 [AIQ59359.1]
GH94 (8): PBOR_15140 [AIQ58116.1]; PBOR_28775 [AIQ60493.1]; PBOR_10695 [AIQ57342.1]; PBOR_01065 [AIQ55715.1]; 3-O-β-D-glucopyranosyl β-D-glucuronide phosphorylase (PBOR_13355) [AIQ57809.1]; PBOR_31870 [AIQ60998.1]; PBOR_04215 [AIQ56247.1]; solabiose phosphorylase (PBOR_28850) [AIQ60507.1]
GH95 (3): PBOR_31780 [AIQ60983.1]; PBOR_09610 [AIQ57159.1]; PBOR_13610 [AIQ57852.1]
GH105 (5): PBOR_08805 [AIQ57017.1]; PBOR_30510 [AIQ60782.1]; PBOR_25085 [AIQ59862.1]; PBOR_10895 [AIQ57375.1]; PBOR_04080 [AIQ56224.1]
GH106 (1): PBOR_09520 [AIQ57144.1]
GH112 (1): PBOR_04085 [AIQ56225.1]
GH113 (1): PBOR_10050 [AIQ57235.1]
GH115 (3): PBOR_26185 [AIQ60048.1]; PBOR_25700 [AIQ59968.1]; PBOR_13440 [AIQ57822.1]
GH119+CBM25+CBM25+CBM20 (1): PBOR_11735 [AIQ57528.1]
GH125 (1): PBOR_25920 [AIQ60002.1]
GH126 (1): PBOR_34870 [AIQ61510.1]
GH127 (3): PBOR_25590 [AIQ59949.1]; PBOR_30400 [AIQ60763.1]; PBOR_15135 [AIQ58115.1]
GH130 (9): PBOR_26270 [AIQ60064.1]; PBOR_09450 [AIQ57131.1]; PBOR_28855 [AIQ60508.1]; PBOR_26635 [AIQ60126.1]; PBOR_10055 [AIQ57236.1]; PBOR_09470 [AIQ57135.1]; PBOR_10040 [AIQ57233.1]; PBOR_25915 [AIQ60001.1]; PBOR_09515 [AIQ57143.1]
GH136+CBM16+CBMnc+CBM16 (1): PBOR_19105 [AIQ58808.1]
GH136+CBM66 (1): PBOR_12865 [AIQ57722.1]
GH141 (1): PBOR_04680 [AIQ56308.1]
GH146 (3): PBOR_09390 [AIQ57121.1]; PBOR_19035 [AIQ58795.1]; PBOR_09380 [AIQ57120.1]
GH151 (1): PBOR_28355 [AIQ60428.1]
GH154 (1): PBOR_25740 [AIQ59975.1]
GH159 (1): PBOR_13870 [AIQ57897.1]
GH161 (1): PBOR_02375 [AIQ55942.1]
GH167 (1): PBOR_18590 [AIQ58722.1]
GH170 (1): PBOR_21900 [AIQ59302.1]
GT2 (28): PBOR_29585 [AIQ60632.1]; PBOR_34855 [AIQ61508.1]; PBOR_33115 [AIQ61202.1]; PBOR_01265 [AIQ55748.1]; PBOR_10910 [AIQ57377.1]; PBOR_29710 [AIQ60652.1]; PBOR_29700 (fragment) [AIQ60650.1]; PBOR_33140 [AIQ61207.1]; PBOR_14425 [AIQ57991.1]; PBOR_07730 [AIQ56842.1]; PBOR_29575 [AIQ60630.1]; PBOR_03365 [AIQ56105.1]; PBOR_03035 [AIQ56049.1]; PBOR_01270 [AIQ55749.1]; PBOR_01545 (probable fragment) [AIQ61742.1]; PBOR_33880 [AIQ61341.1]; PBOR_07565 [AIQ56813.1]; PBOR_05520 [AIQ56452.1]; PBOR_33135 [AIQ61206.1]; PBOR_30380 [AIQ60759.1]; PBOR_28960 [AIQ60522.1]; PBOR_31105 [AIQ60884.1]; PBOR_05495 [AIQ56447.1]; PBOR_08485 [AIQ56963.1]; PBOR_08490 [AIQ56964.1]; PBOR_29705 [AIQ60651.1]; PBOR_11925 [AIQ57561.1]; PBOR_33120 [AIQ61203.1]
GT4 (14): PBOR_05535 [AIQ56455.1]; PBOR_13175 [AIQ57780.1]; PBOR_01760 [AIQ55831.1]; PBOR_12270 [AIQ57618.1]; PBOR_29570 [AIQ60629.1]; PBOR_05530 [AIQ56454.1]; PBOR_23150 [AIQ59518.1]; PBOR_29565 [AIQ60628.1]; PBOR_05525 [AIQ56453.1]; PBOR_33155 [AIQ61209.1]; PBOR_07570 [AIQ56814.1]; PBOR_01705 [AIQ55824.1]; PBOR_28575 [AIQ60459.1]; PBOR_28580 [AIQ60460.1]
GT5 (1): PBOR_20085 [AIQ58971.1]
GT8 (1): PBOR_35820 [AIQ61676.1]
GT14 (1): PBOR_15085 [AIQ58105.1]
GT26 (3): PBOR_05170 [AIQ56393.1]; PBOR_05505 [AIQ56449.1]; PBOR_33670 [AIQ61301.1]
GT28 (3): PBOR_07720 [AIQ56840.1]; PBOR_27190 [AIQ60216.1]; PBOR_05740 [AIQ56493.1]
GT35 (2): PBOR_03070 [AIQ56055.1]; PBOR_04590 [AIQ56295.1]
GT51 (3): PBOR_00535 [AIQ55634.1]; PBOR_33060 [AIQ61191.1]; PBOR_20425 [AIQ59035.1]
GT108 (1): PBOR_01715 [AIQ55825.1]
GT119 (4): PBOR_27195 [AIQ60217.1]; PBOR_15520 [AIQ58180.1]; PBOR_33835 [AIQ61333.1]; PBOR_33840 [AIQ61334.1]
GT121 (2): PBOR_05500 [AIQ56448.1]; PBOR_05510 [AIQ56450.1]
GTnc (1): PBOR_33150 [AIQ61208.1]
PL1+CBM77 (1): PBOR_01025 [AIQ55707.1]
PL3 (1): PBOR_19040 [AIQ58796.1]
PL8 (1): PBOR_18695 [AIQ58740.1]
PL9 (1): PBOR_17200 [AIQ58483.1]
PL11+CE12+CE12 (1): PBOR_18420 [AIQ58695.1]
PL12 (1): PBOR_05665 [AIQ56480.1]
PL26 (1): PBOR_08810 [AIQ57018.1]
PL33 (1): PBOR_25735 [AIQ59974.1]
PL42 (1): PBOR_18425 [AIQ58696.1]
PLnc (1): PBOR_09895 (fragment) [AIQ57208.1]
CE2 (2): PBOR_22170 [AIQ59350.1]; PBOR_08695 [AIQ56995.1]
CE4 (6): PBOR_32525 [AIQ61095.1]; PBOR_10075 [AIQ57239.1]; PBOR_20040 [AIQ58962.1]; PBOR_21225 [AIQ59176.1]; PBOR_03320 [AIQ56098.1]; PBOR_05700 [AIQ56487.1]
CE7 (2): PBOR_26265 [AIQ60063.1]; PBOR_14465 [AIQ57997.1]
CE8 (2): PBOR_10885 [AIQ57373.1]; PBOR_25080 [AIQ59861.1]
CE9 (3): PBOR_29550 [AIQ60626.1]; PBOR_12345 [AIQ57629.1]; PBOR_19020 [AIQ58792.1]
CE12 (2): PBOR_08820 [AIQ57020.1]; PBOR_25110 [AIQ59867.1]
CE14 (2): PBOR_22445 [AIQ59397.1]; PBOR_23155 [AIQ59519.1]
CBM12+GH23 (1): PBOR_03760 [AIQ56170.1]
CBM16+CBM16+GH26+GH50+CBM9 (1): PBOR_28860 [AIQ60509.1]
CBM22+CBM22+GH10+CBM9 (1): PBOR_09950 [AIQ57217.1]
CBM32 (1): PBOR_05565 [AIQ56460.1]
CBM32+CBM35+CBM32+GH87 (1): PBOR_17750 [AIQ58578.1]
CBM32+GH92+CBM6+CBM6+CBM6 (1): PBOR_01915 [AIQ55858.1]
CBM34+GH13 (3): PBOR_20075 [AIQ58969.1]; PBOR_11000 [AIQ57391.1]; PBOR_27960 [AIQ60356.1]
CBM35 (1): PBOR_01390 [AIQ55771.1]
CBM35+GH26+CBM3 (1): PBOR_21890 [AIQ59300.1]
CBM41+CBM41+CBM48+GH13+CBM41+CBM48+GH13 (1): PBOR_10995 [AIQ57390.1]
CBM48+GH13 (2): PBOR_20090 [AIQ58972.1]; PBOR_01780 [AIQ55832.1]
CBM50 (3): PBOR_32370 [AIQ61084.1]; PBOR_20045 [AIQ58963.1]; PBOR_36015 [AIQ61709.1]
CBM50+CBM50+GH18 (1): PBOR_01110 [AIQ55720.1]
CBM54 (1): PBOR_11680 [AIQ57517.1]
CBM54+GH16+CBM4+CBM4+CBM6+CBM4+CBM4 (1): PBOR_27925 [AIQ60350.1]
CBM56+GH64 (1): PBOR_17480 [AIQ58529.1]
CBM96 (1): PBOR_19010 [AIQ58790.1]
CBMnc+GT39 (1): PBOR_03360 [AIQ56104.1]